N(7)-methylguanine-tRNA biosynthesis in Hydrogenophaga pseudoflava

Class: tRNA modification. Proteins placed by automatic annotation (unreviewed entries).

Member: tRNA (guanine(46)-N(7))-methyltransferase (EC 2.1.1.33). Genes: trmB (HPF_16365, A0A4P6X3Z3)
  guanosine(46) in tRNA + S-adenosyl-L-methionine = N(7)-methylguanosine(46) in tRNA + S-adenosyl-L-homocysteine [RHEA:42708]
